Organism: Dyella tabacisoli. Proteins placed by automatic annotation (unreviewed entries).

Sub-pathway: acetoacetate and fumarate from L-phenylalanine
Step 1 of 6: phenylalanine 4-monooxygenase (EC 1.14.16.1). Genes: DVJ77_14680 (A0A369UKB6)
  (6R)-L-erythro-5,6,7,8-tetrahydrobiopterin + L-phenylalanine + O2 = (4aS,6R)-4a-hydroxy-L-erythro-5,6,7,8-tetrahydrobiopterin + L-tyrosine [RHEA:20273]
Step 4 of 6: homogentisate 1,2-dioxygenase (EC 1.13.11.5). Genes: hmgA (DVJ77_09480, A0A369UP10)
  homogentisate + O2 = 4-maleylacetoacetate + H(+) [RHEA:15449]

Pathway: L-phenylalanine degradation (amino-acid degradation) in Dyella tabacisoli.
